MapMan bin: Protein homeostasis > protein quality control > ribosome-associated chaperone activities
Species: Oryza sativa ssp. japonica
Database: MapMan bin assignment (PLAZA 5.0)
Identifier: 19.1.2
Parent bin: Protein homeostasis > protein quality control
Child terms with annotated genes: Protein homeostasis > protein quality control > ribosome-associated chaperone activities > NAC chaperone heterodimer (8); Protein homeostasis > protein quality control > ribosome-associated chaperone activities > co-chaperone (Jjj1) (1); Protein homeostasis > protein quality control > ribosome-associated chaperone activities > co-chaperone (ZRF) (1)

Protein homeostasis > protein quality control > ribosome-associated chaperone activities > NAC chaperone heterodimer (8):
LOC9270256, LOC4331347, LOC4348929, LOC4326505, LOC4331439, LOC4338602, LOC4334799, Os07g0407300

Protein homeostasis > protein quality control > ribosome-associated chaperone activities > co-chaperone (Jjj1) (1):
- LOC4352284 (DNAJ protein JJJ1 homolog)

Protein homeostasis > protein quality control > ribosome-associated chaperone activities > co-chaperone (ZRF) (1):
- LOC9268633 (uncharacterized LOC9268633)
